L-isoleucine biosynthesis in Pseudomonas simiae

Class: Amino-acid biosynthesis. Proteins placed by automatic annotation (unreviewed entries).

Sub-pathway: 2-oxobutanoate from L-threonine
Step 1 of 1: threonine ammonia-lyase (EC 4.3.1.19). Genes: ilvA (PS417_12665, A0A1N7U1C8), ilvA (PS417_27010, A0A1N7UMH9)
  L-threonine = 2-oxobutanoate + NH4(+) [RHEA:22108]

Sub-pathway: L-isoleucine from 2-oxobutanoate
Step 1 of 4: acetolactate synthase (EC 2.2.1.6). Genes: ilvH (PS417_23805, A0A1N7U8X1), PS417_23810 (A0A1N7UNH7)
  2 pyruvate + H(+) = (2S)-2-acetolactate + CO2 [RHEA:25249]
Step 2 of 4: ketol-acid reductoisomerase (NADP(+)) (EC 1.1.1.86); ketol-acid reductoisomerase [NAD(P)(+)] (EC 1.1.1.383). Genes: ilvC (PS417_23800, A0A1N7UHE5)
  (2R)-2,3-dihydroxy-3-methylbutanoate + NADP(+) = (2S)-2-acetolactate + NADPH + H(+) [RHEA:22068]
  (2R,3R)-2,3-dihydroxy-3-methylpentanoate + NADP(+) = (S)-2-ethyl-2-hydroxy-3-oxobutanoate + NADPH + H(+) [RHEA:13493]
Step 3 of 4: dihydroxy-acid dehydratase (EC 4.2.1.9). Genes: ilvD (PS417_26890, A0A1N7UGR7)
  (2R)-2,3-dihydroxy-3-methylbutanoate = 3-methyl-2-oxobutanoate + H2O [RHEA:24809]
  (2R,3R)-2,3-dihydroxy-3-methylpentanoate = (S)-3-methyl-2-oxopentanoate + H2O [RHEA:27694]
Step 4 of 4: branched-chain-amino-acid transaminase (EC 2.6.1.42). Genes: PS417_17565 (A0A1N7TYZ0)
  L-leucine + 2-oxoglutarate = 4-methyl-2-oxopentanoate + L-glutamate [RHEA:18321]
  L-isoleucine + 2-oxoglutarate = (S)-3-methyl-2-oxopentanoate + L-glutamate [RHEA:24801]
  L-valine + 2-oxoglutarate = 3-methyl-2-oxobutanoate + L-glutamate [RHEA:24813]
